L-phenylalanine biosynthesis in Anaerovirgula multivorans

Class: Amino-acid biosynthesis. Proteins placed by automatic annotation (unreviewed entries).

Sub-pathway: phenylpyruvate from prephenate
Step 1 of 1: prephenate dehydratase (EC 4.2.1.51). Genes: pheA (SAMN05446037_102232, A0A239HJ90)
  prephenate + H(+) = 3-phenylpyruvate + CO2 + H2O [RHEA:21648]
